Brassinosteroid biosynthesis in Acer yangbiense

Class: Plant hormone biosynthesis. Proteins placed by automatic annotation (unreviewed entries).

Member: 3-oxo-5alpha-steroid 4-dehydrogenase (NADP(+)) (EC 1.3.1.22). Genes: EZV62_016580 (A0A5C7HP20)
  a 3-oxo-5alpha-steroid + NADP(+) = a 3-oxo-Delta(4)-steroid + NADPH + H(+) [RHEA:54384]
